Organism: Shewanella woodyi ATCC 51908. Proteins placed by automatic annotation (unreviewed entries).

Sub-pathway: UDP from UMP (UMPK route)
Step 1 of 1: UMP kinase (EC 2.7.4.22). Genes: pyrH (Swoo_3279, B1KNU1)
  UMP + ATP = UDP + ADP [RHEA:24400]

Pathway: CTP biosynthesis via de novo pathway (pyrimidine metabolism) in Shewanella woodyi ATCC 51908.
